# Protein homeostasis > protein quality control > plastidial Hsp70 chaperone system

Organism: Cucumis sativus
Source: MapMan bin assignment (MapMan store resource 536)

Protein homeostasis > protein quality control > plastidial Hsp70 chaperone system > chaperone (cpHsc70) (2):
csav3_7g024760, csav3_2g011210

Protein homeostasis > protein quality control > plastidial Hsp70 chaperone system > co-chaperone (Hsp40) (2):
- csav3_4g001970
- csav3_4g008850

Protein homeostasis > protein quality control > plastidial Hsp70 chaperone system > nucleotide exchange factor (CGE) (2):
csav3_1g023030 csav3_4g029080

Identifier: 19.1.4
Parent bin: Protein homeostasis > protein quality control
Child terms with annotated genes: Protein homeostasis > protein quality control > plastidial Hsp70 chaperone system > chaperone (cpHsc70) (2); Protein homeostasis > protein quality control > plastidial Hsp70 chaperone system > co-chaperone (Hsp40) (2); Protein homeostasis > protein quality control > plastidial Hsp70 chaperone system > nucleotide exchange factor (CGE) (2)
